Organism: Verrucosispora sioxanthis. Proteins placed by automatic annotation (unreviewed entries).

Member: beta-ketoacyl-[acyl-carrier-protein] synthase III (EC 2.3.1.180). Genes: fabH (ENC19_24070, A0A6M1LB78)
  malonyl-[ACP] + acetyl-CoA + H(+) = 3-oxobutanoyl-[ACP] + CO2 + CoA [RHEA:12080]
Member: beta-ketoacyl-[acyl-carrier-protein] synthase I (EC 2.3.1.41); beta-ketoacyl-[acyl-carrier-protein] synthase II (EC 2.3.1.179). Genes: fabF (ENC19_24080, A0A6M1LB58)
  a fatty acyl-[ACP] + malonyl-[ACP] + H(+) = a 3-oxoacyl-[ACP] + holo-[ACP] + CO2 [RHEA:22836]
  (9Z)-hexadecenoyl-[ACP] + malonyl-[ACP] + H(+) = 3-oxo-(11Z)-octadecenoyl-[ACP] + holo-[ACP] + CO2 [RHEA:55040]
Other members. Genes: acpP (ENC19_24075, A0A6M1LBC0), accB (ENC19_28610, A0A6M1LDC3)

Pathway: fatty acid biosynthesis (lipid metabolism) in Verrucosispora sioxanthis.
